Organism: Anas platyrhynchos platyrhynchos. Proteins placed by automatic annotation (unreviewed entries).

Sub-pathway: L-glutamate 5-semialdehyde from L-glutamate
Step 2 of 2: glutamate-5-semialdehyde dehydrogenase (EC 1.2.1.41); glutamate 5-kinase (EC 2.7.2.11). Genes: ALDH18A1 (U3IFD5)
  L-glutamate 5-semialdehyde + phosphate + NADP(+) = L-glutamyl 5-phosphate + NADPH + H(+) [RHEA:19541]
  L-glutamate + ATP = L-glutamyl 5-phosphate + ADP [RHEA:14877]

Sub-pathway: L-glutamate 5-semialdehyde from L-ornithine
Step 1 of 1: ornithine aminotransferase (EC 2.6.1.13). Genes: OAT (U3J730)
  a 2-oxocarboxylate + L-ornithine = L-glutamate 5-semialdehyde + an L-alpha-amino acid [RHEA:13877]
  L-ornithine + 2-oxoglutarate = L-glutamate 5-semialdehyde + L-glutamate [RHEA:25160]

Sub-pathway: L-proline from L-glutamate 5-semialdehyde
Step 1 of 1: pyrroline-5-carboxylate reductase (EC 1.5.1.2). Genes: ENSAPLG00000008522.2 (U3ILQ8), ENSAPLG00000027047.1 (A0A493TBW4)
  L-proline + NAD(+) = (S)-1-pyrroline-5-carboxylate + NADH + 2 H(+) [RHEA:14105]
  L-proline + NADP(+) = (S)-1-pyrroline-5-carboxylate + NADPH + 2 H(+) [RHEA:14109]

Pathway: L-proline biosynthesis (amino-acid biosynthesis) in Anas platyrhynchos platyrhynchos.
